A KEGG organism pathway
Organism: Xylophilus sp. GOD-11R (Prokaryotes > Bacteria > Betaproteobacteria > Xylophilus)
The steps and any description are KEGG's general ones. This genome's genes are matched to them by orthology.

Reaction sequence 1
(1) 3-Phospho-D-glycerate => 3-Phosphonooxypyruvate. 3-Phospho-D-glycerate + NAD+ <=> 3-Phosphonooxypyruvate + NADH + H+ (R01513, EC 1.1.1.95). Catalysed by D-3-phosphoglycerate dehydrogenase / 2-oxoglutarate reductase: R9X41_00485, R9X41_06125, R9X41_07275, R9X41_07300, R9X41_09880, R9X41_11725, R9X41_13620, serA (R9X41_13945), R9X41_16080.
(2) 3-Phosphonooxypyruvate => O-Phospho-L-serine. O-Phospho-L-serine + 2-Oxoglutarate <=> 3-Phosphonooxypyruvate + L-Glutamate (R04173, EC 2.6.1.52). Catalysed by phosphoserine aminotransferase: serC (R9X41_04370).
(3) O-Phospho-L-serine => L-Serine. O-Phospho-L-serine + H2O <=> L-Serine + Orthophosphate (R00582, EC 3.1.3.3). Catalysed by phosphoserine phosphatase: serB (R9X41_08115).

Reaction sequence 2 (genes listed for only part of it)
(1) Glycine => L-Serine. 5,10-Methylenetetrahydrofolate + Glycine + H2O <=> Tetrahydrofolate + L-Serine (R00945, EC 2.1.2.1). Catalysed by glycine hydroxymethyltransferase: R9X41_22305, glyA (R9X41_05005).
(2) L-Serine => Hydroxypyruvate. Reaction R00588. No gene is listed for this step.
(3) Hydroxypyruvate => D-Glycerate. D-Glycerate + NAD+ <=> Hydroxypyruvate + NADH + H+ (R01388, EC 1.1.1.29). Catalysed by glycerate dehydrogenase: R9X41_19935.
(4) D-Glycerate => 2-Phospho-D-glycerate. D-Glycerate + ATP <=> 2-Phospho-D-glycerate + ADP (R08572, EC 2.7.1.165). Catalysed by glycerate 2-kinase: R9X41_19930.
(5) 2-Phospho-D-glycerate <=> Phosphoenolpyruvate. 2-Phospho-D-glycerate <=> Phosphoenolpyruvate + H2O (R00658, EC 4.2.1.11). Catalysed by enolase 1/2/3: eno (R9X41_05940).
(6) Phosphoenolpyruvate => Oxaloacetate. Orthophosphate + Oxaloacetate <=> H2O + Phosphoenolpyruvate + CO2 (R00345, EC 4.1.1.31). Catalysed by phosphoenolpyruvate carboxylase: ppc (R9X41_05295).
(7) Oxaloacetate => (S)-Malate. (S)-Malate + NAD+ <=> Oxaloacetate + NADH + H+ (R00342, EC 1.1.1.37). Catalysed by malate dehydrogenase: R9X41_07745.
(8) (S)-Malate => L-Malyl-CoA. Reaction R01256. No gene is listed for this step.
(9) L-Malyl-CoA => Glyoxylate. Reaction R00473. No gene is listed for this step.
(10) Glyoxylate => Glycine. Reaction R00588. No gene is listed for this step.

Reaction sequence 3 (genes listed for only part of it)
(1) Formaldehyde => Glycerone. Reaction R01440. No gene is listed for this step.
(2) Glycerone => Glycerone phosphate. Reaction R01011. No gene is listed for this step.
(3) Glycerone phosphate <=> D-Fructose 1,6-bisphosphate. D-Fructose 1,6-bisphosphate <=> Glycerone phosphate + D-Glyceraldehyde 3-phosphate (R01068, EC 4.1.2.13). Catalysed by fructose-bisphosphate aldolase, class II: fba (R9X41_22945).
(4) D-Fructose 1,6-bisphosphate => D-Fructose 6-phosphate. D-Fructose 1,6-bisphosphate + H2O <=> D-Fructose 6-phosphate + Orthophosphate (R00762, EC 3.1.3.11). Catalysed by fructose-1,6-bisphosphatase I: R9X41_14440.

Further reactions
- Acetate <=> Acetyl-CoA. ATP + Acetate + CoA <=> AMP + Diphosphate + Acetyl-CoA (R00235, EC 6.2.1.1). Catalysed by acetyl-CoA synthetase: acs (R9X41_07875).
- (2R)-3-Sulfolactate => 3-Sulfopyruvate. (2R)-3-Sulfolactate + NAD+ <=> 3-Sulfopyruvate + NADH + H+ (R07136, EC 1.1.1.337, 1.1.1.37). Catalysed by malate dehydrogenase: R9X41_07745; L-2-hydroxycarboxylate dehydrogenase (NAD+): R9X41_06580.
- L-Serine => 5,10-Methylenetetrahydromethanopterin. L-Serine + 5,6,7,8-Tetrahydromethanopterin <=> 5,10-Methylenetetrahydromethanopterin + Glycine + H2O (R09099, EC 2.1.2.1). Catalysed by glycine hydroxymethyltransferase: R9X41_22305, glyA.
- 2-Phospho-D-glycerate <=> 3-Phospho-D-glycerate (R01518, EC 5.4.2.11). Catalysed by 2,3-bisphosphoglycerate-dependent phosphoglycerate mutase: gpmA (R9X41_20915); 2,3-bisphosphoglycerate-dependent phosphoglycerate mutase: R9X41_17555, R9X41_20430.
- Formate => CO2. Formate + NAD+ <=> H+ + CO2 + NADH (R00519, EC 1.17.1.9). Catalysed by formate dehydrogenase major subunit: fdnG (R9X41_03015); formate dehydrogenase iron-sulfur subunit: fdxH (R9X41_03020); formate dehydrogenase subunit gamma: R9X41_03025.
- Pyruvate => Phosphoenolpyruvate. ATP + Pyruvate + H2O <=> AMP + Phosphoenolpyruvate + Orthophosphate (R00199, EC 2.7.9.2). Catalysed by pyruvate, water dikinase: ppsA (R9X41_05680).
- S-(Hydroxymethyl)glutathione => S-Formylglutathione. S-(Hydroxymethyl)glutathione + NAD+ <=> S-Formylglutathione + NADH + H+ (R06983, EC 1.1.1.284). Catalysed by S-(hydroxymethyl)glutathione dehydrogenase / alcohol dehydrogenase: R9X41_07695.
- S-Formylglutathione => Formate. S-Formylglutathione + H2O <=> Formate + Glutathione (R00527, EC 3.1.2.12). Catalysed by S-formylglutathione hydrolase: fghA (R9X41_07690).

The pathway described above: Methane metabolism - Xylophilus sp. GOD-11R
KEGG pathway xyg00680
Class: Metabolism > Energy metabolism

Modules complete in this genome
- Serine biosynthesis, glycerate-3P => serine (M00020)
